Clusters of the STRING functional association network
Organism: Macaca mulatta

Mixed, incl. Homeobox protein, antennapedia type, conserved site, and PBX, PBC domain: PKNOX1, PBX1, HOXA1, HOXA7, HOXA9, HOXA10, PBX2, PBX3, HOXB8, HOXB1, HOXC9, HOXC6, ENSMMUP00000049472, HOXC5, PBX4, MEIS3, HOXB5, HOXC4, HOXB7, HOXB4, HOXB6, HOXD1
Homeobox protein, antennapedia type, conserved site, and Homeobox protein HXA9/HXB9/HXC9: PBX3, HOXB8, HOXC9, HOXC6, ENSMMUP00000049472, HOXC5, HOXB5, HOXC4, HOXB7, HOXB4, HOXB6
Homeobox protein, antennapedia type, and PBX, PBC domain: PBX3, HOXB8, HOXB5, HOXB7, HOXB6
Homeobox protein Hox-A1/B1/D1, and PBX, PBC domain: PKNOX1, PBX1, HOXA1, PBX2, HOXB1, PBX4, MEIS3, HOXD1
Mixed, incl. Embryonic hindgut morphogenesis, and Homeobox protein Hox-A10/abdominal-B-like: MKX, HOXD8, HOXD10, HOXD9, HOXD13
Mixed, incl. Homeobox protein PKNOX/Meis, N-terminal, and Homeobox protein MOX-1/MOX-2: DLX3, MEOX1, MEIS1, ZNF384, NFAT5, MEIS2, CDX1
Mixed, incl. Proximal/distal pattern formation involved in metanephric nephron development, and PAR basic leucine zipper protein: NR6A1, ZNF419, NKX6-1, HLF, MXD4, HOXA6, IRX2
Mixed, incl. T-cell leukemia homeobox protein 1/2/3, and Olfactory bulb interneuron differentiation: ZDHHC2, MAFB, CALB2, TLX1, SATB1, DLX6, NRIP3, TLX2, CMTR2, PSME3IP1, ST8SIA4, DLX5, ARX, CPNE2
Mixed, incl. T-cell leukemia homeobox protein 1/2/3, and Cap mRNA methylation: CALB2, TLX1, TLX2, CMTR2, PSME3IP1, ARX, CPNE2
Mixed, incl. Abducens nerve formation, and SATB, ULD domain superfamily: ZDHHC2, MAFB, SATB1, DLX6, NRIP3, ST8SIA4, DLX5
Mixed, incl. Transcriptional regulator, SIX1, N-terminal SD domain, and RNA polymerase II intronic transcription regulatory region sequence-specific DNA binding: USP36, PHACTR4, FOXD1, MACC1, VAX2, SIX6, ZNF768, SIX3, DNMBP, VAX1
RNA polymerase II intronic transcription regulatory region sequence-specific DNA binding, and Closure of optic fissure: PHACTR4, FOXD1, VAX2, SIX6, VAX1
Mixed, incl. Optic vesicle morphogenesis, and RNA polymerase II, heptapeptide repeat, eukaryotic: USP36, MACC1, ZNF768, SIX3, DNMBP
Mixed, incl. Hepatocyte nuclear factor 1, and Endocardium formation: JSRP1, HNF1B, HNF4A, ETV2, VEZF1, HNF1A, MEX3A, PROX1, SOX18, FOXC2, ONECUT3, C20orf203
Endocardium formation, and Paraxial mesodermal cell differentiation: ETV2, VEZF1, PROX1, SOX18, FOXC2
Mixed, incl. SHC SH2 domain-binding protein 1-like, and Insulin receptor activity: THYN1, LONRF1, DCAF8, WDR76, SHCBP1
Hepatocyte nuclear factor 1, and Protein of unknown function DUF5559: HNF1B, HNF4A, HNF1A, ONECUT3, C20orf203
Mostly uncharacterized, incl. Nuclear factor I protein pre-N-terminus, and Regulation of transcription from RNA polymerase II promoter by glucose: USF1, FGF14, CCDC80, NFIC, ZKSCAN3, RREB1, NKX2-4, SOX4, LTBP4, NKX2-6, MAZ, LOXL3, PATZ1, ZNF281, ZBTB7B, ZNF35, KLF13, GTF2I, NISCH, NKX3-1, NFIB, ZBTB14, TFAP4, ETV7, KLF15, TCF15, PTCHD4, NKX3-2, HIVEP1, KLF11, RHPN2, ZNF202, STMN1, ETV6, USF2, NKX2-8
Mostly uncharacterized, incl. Nuclear factor I protein pre-N-terminus, and Regulation of transcription from RNA polymerase II promoter by glucose: USF1, CCDC80, NFIC, ZKSCAN3, RREB1, NKX2-4, LTBP4, NKX2-6, LOXL3, PATZ1, ZNF281, ZBTB7B, ZNF35, KLF13, GTF2I, NKX3-1, NFIB, ZBTB14, TFAP4, ETV7, KLF15, TCF15, PTCHD4, NKX3-2, HIVEP1, KLF11, ZNF202, ETV6, USF2, NKX2-8
Mixed, incl. SAM / Pointed domain, and Positive regulation of SREBP signaling pathway: ZKSCAN3, NKX2-4, NKX2-6, ZNF281, ZBTB7B, KLF13, ETV7, NKX3-2, KLF11, ZNF202, ETV6, NKX2-8
Mixed, incl. SAM / Pointed domain, and Embryonic body morphogenesis: ZKSCAN3, NKX2-4, ZNF281, ETV7, ETV6, NKX2-8
Mixed, incl. Nuclear factor I protein pre-N-terminus, and Regulation of transcription from RNA polymerase II promoter by glucose: USF1, CCDC80, NFIC, RREB1, LTBP4, LOXL3, PATZ1, ZNF35, GTF2I, NKX3-1, NFIB, ZBTB14, TFAP4, USF2
Mixed, incl. Lysyl oxidase , and Domain of unknown function (DUF4174): CCDC80, RREB1, LTBP4, LOXL3, PATZ1, NKX3-1, ZBTB14, TFAP4
Nuclear factor I protein pre-N-terminus, and Regulation of transcription from RNA polymerase II promoter by glucose: USF1, NFIC, GTF2I, NFIB, USF2
Mixed, incl. Rhophilin-1/2, and Transcription factor SOX-12/11/4: FGF14, SOX4, MAZ, NISCH, RHPN2, STMN1
Mixed, incl. Sclerotome development, and Pentaxin family: EYA4, SH3PXD2B, OAF, ADGRG6, CA12, SCX, FOXF1, PAX1, C14orf132, KDM4E
Mixed, incl. Right lung development, and Sclerotome development: OAF, CA12, FOXF1, PAX1, KDM4E
Mixed, incl. Pentaxin family, and Tendon formation: EYA4, SH3PXD2B, ADGRG6, SCX, C14orf132
Mixed, incl. Positive regulation of nuclear cell cycle DNA replication, and AF-2 domain binding: ZFP91, ZNF653, WIZ, ZNF827, RNF166, ZBTB39, MIER2, ENSMMUP00000061990, ZNF692, CRBN, RAB28, ENSMMUP00000078666
Mostly uncharacterized, incl. This family consists of several GAGE and XAGE proteins which are found exclusively in humans. The function of this family is unknown although they have been implicated in human cancers (PMID:11992404), and Trophoblast giant cell differentiation: ELF5, XAGE2, ZNF599, HAND1, CBY2, KRT7, SLC8A1, TEAD3, TRIML1, VTCN1, TRIL, XAGE3, NR2F2, VGLL1, SLC13A4, LOC106996044, PLET1, EVX2, FAM187B, AURKC, OR5K2, ZNF175, LOC106996165
Mixed, incl. This family consists of several GAGE and XAGE proteins which are found exclusively in humans. The function of this family is unknown although they have been implicated in human cancers (PMID:11992404), and Trophoblast giant cell differentiation: ELF5, XAGE2, HAND1, CBY2, KRT7, SLC8A1, TEAD3, TRIML1, VTCN1, TRIL, XAGE3, NR2F2, VGLL1, SLC13A4, EVX2
Mixed, incl. Sodium:sulfate symporter activity, and Transcriptional enhancer factor, metazoa: ELF5, CBY2, KRT7, SLC8A1, TEAD3, TRIML1, SLC13A4, EVX2
Mixed, incl. AF-2 domain binding, and Gtr1/RagA G protein conserved region: ZNF653, ZNF827, RNF166, ZBTB39, ZNF692, RAB28
Mixed, incl. FAM187A/B, and Odorant binding: ZNF599, FAM187B, AURKC, OR5K2, ZNF175
Mixed, incl. Relaxin receptors, and Hormone ligand-binding receptors: RTL9, LHB, RXFP1, DENND1A, RSPO1, MARCHF6, LHCGR, LGR6, RSPO3, CGB8, RNF115, FSHR, TTC3, TSHR, HPGD, LOC100429320, LOC114674119, RNF43, DNAJC28, LGR4, RSPO4, RXFP4, PZP, PRSS23, RNF215, TOX3, RLN2, XYLB, FSHB, LGR5, INSL5, INSL4, RXFP3, RLN3, PLGRKT, RXFP2, LOC114675602, GPHB5, INSL6, RSPO2, TSHB, FBN3, KCNA4, CGA, GPHA2
Mixed, incl. Relaxin receptors, and R-spondin, Fu-CRD domain: RXFP1, RSPO1, LGR6, RSPO3, RNF115, TTC3, HPGD, RNF43, DNAJC28, LGR4, RSPO4, RXFP4, PRSS23, RNF215, RLN2, LGR5, INSL5, INSL4, RXFP3, RLN3, RXFP2, LOC114675602, INSL6, RSPO2
Mixed, incl. R-spondin, Fu-CRD domain, and Glycoprotein hormone receptor family: RSPO1, LGR6, RSPO3, RNF115, TTC3, HPGD, RNF43, LGR4, RSPO4, PRSS23, LGR5, RSPO2
R-spondin, Fu-CRD domain, and Epithelial cell proliferation involved in renal tubule morphogenesis: RSPO1, RSPO3, RNF43, LGR4, LGR5, RSPO2
Relaxin receptors: RXFP1, RXFP4, RLN2, INSL5, INSL4, RXFP3, RLN3, RXFP2, LOC114675602, INSL6
Relaxin receptors: RXFP1, RXFP4, RLN2, RXFP3, RLN3
